# Predicted complex DDX60L-DZIP1-GALNT3-PTPN13 and others
Organism: Homo sapiens
Complex Portal accession: CPX-11071

Components:
PTPN13 (Tyrosine-protein phosphatase non-receptor type 13, UniProt Q12923)
GALNT3 (Polypeptide N-acetylgalactosaminyltransferase 3, UniProt Q14435)
DDX60L (Probable ATP-dependent RNA helicase DDX60-like, UniProt Q5H9U9)
DZIP1 (Cilium assembly protein DZIP1, UniProt Q86YF9)
ZCCHC10 (Zinc finger CCHC domain-containing protein 10, UniProt Q8TBK6)

hu.MAP: huMAP3_08923.1
Evidence: machine learning method evidence used in automatic assertion (ECO:0008004)